Protein lipoylation via endogenous pathway in Endobacterium cereale

Class: Protein modification. Proteins placed by automatic annotation (unreviewed entries).

Sub-pathway: protein N(6)-(lipoyl)lysine from octanoyl-[acyl-carrier-protein]
Step 1 of 2: lipoyl(octanoyl) transferase (EC 2.3.1.181). Genes: lipB (GAO09_15285, A0A6A8ABZ0)
  octanoyl-[ACP] + L-lysyl-[protein] = N(6)-octanoyl-L-lysyl-[protein] + holo-[ACP] + H(+) [RHEA:17665]
Step 2 of 2: lipoyl synthase (EC 2.8.1.8). Genes: lipA (GAO09_05980, A0A6A8A6W8)
  [[Fe-S] cluster scaffold protein carrying a second [4Fe-4S](2+) cluster] + N(6)-octanoyl-L-lysyl-[protein] + 2 oxidized [2Fe-2S]-[ferredoxin] + 2 S-adenosyl-L-methionine + 4 H(+) = [[Fe-S] cluster scaffold protein] + N(6)-[(R)-dihydrolipoyl]-L-lysyl-[protein] + 4 Fe(3+) + 2 hydrogen sulfide + 2 5'-deoxyadenosine + 2 L-methionine + 2 reduced [2Fe-2S]-[ferredoxin] [RHEA:16585]
